Target: Rab40b
Organism: Mus musculus (translated from human by orthology)
Evidence: text mining, prediction, high-throughput screens or automatic expansion of pathway diagrams; not curated as such by hand
Identifier: Q8VHP8
Protein name: Ras-related protein Rab-40B

Text-mined or predicted regulation:
- Transcription factors without a cited paper, each regulates transcription of Rab40b: Brf2, Clock, Hmgn3, Irf3 [ReMap, DoRothEA confidence D]; Ctcf, Egr1, Fos, Foxa1, Hnf4a, Runx1, Tfap2c [PAZAR, DoRothEA confidence D]